Isoprenoid biosynthesis in Varibaculum prostatecancerukia EMRHCC 39

Genome GCF_943169825.2 (Actinomycetota); 9 of 18 orthologous groups present.

- GlpA, Glycerol-3-phosphate dehydrogenase (COG0578; EC 1.1.5.3): KO216_RS02445 (WP_215522736.1, 548 aa)
- GpsA, Glycerol-3-phosphate dehydrogenase (COG0240; EC 1.1.1.94): KO216_RS01205 (WP_215522467.1, 341 aa)
- Dxr, 1-deoxy-D-xylulose 5-phosphate reductoisomerase (COG0743; EC 1.1.1.267): KO216_RS06680 (WP_215523468.1, 405 aa)
- IspA, Geranylgeranyl pyrophosphate synthase (COG0142; EC 2.5.1.10): KO216_RS06425 (WP_215523423.1, 356 aa), KO216_RS08575 (WP_215523790.1, 336 aa)
- IspD, 2-C-methyl-D-erythritol 4-phosphate cytidylyltransferase (COG1211; EC 2.7.7.60): KO216_RS00180 (WP_215522265.1, 257 aa)
- IspE, 4-diphosphocytidyl-2-C-methyl-D-erythritol 2-phosphate synthase (COG1947; EC 2.7.1.148): KO216_RS03030 (WP_215522855.1, 688 aa)
- IspF, 2-C-methyl-D-erythritol 2,4-cyclodiphosphate synthase (COG0245; EC 4.6.1.12): KO216_RS00365 (WP_215522296.1, 191 aa)
- IspG, 4-hydroxy-3-methylbut-2-enyl diphosphate synthase IspG/GcpE (COG0821; EC 1.17.7.1;EC 1.17.7.3): KO216_RS06670 (WP_215524085.1, 379 aa)
- IspH, 4-Hydroxy-3-methylbut-2-enyl diphosphate reductase IspH (COG0761; EC 1.17.7.4): KO216_RS05465 (WP_215523271.1, 334 aa)
Not found in this genome: DAK1 (COG2376), GldA (COG0371), PksG (COG3425), HMG1 (COG1257), ERG12 (COG1577), ERG8 (COG3890), MVD1 (COG3407), Idi (COG1443), LldD (COG1304)
